D-serine degradation

Organism: Amborella trichopoda
Source: AmborellaCyc enzyme list, placed on PMN pathways by enzyme name (computationally predicted pathway/genome database)

Identifier: PWY0-1535
Pathway class: D-Amino Acid Degradation
Part of: D-serine metabolism
Linked pathways: D-serine -> serine racemization
Evidence in the reference record: experimental

Reactions in order:
1. D-serine => 2-aminoprop-2-enoate + H2O (RXN-15581)
   enzyme: D-serine ammonia-lyase (pyruvate-forming), encoded by V1.0_SCAFFOLD00009.282
2. 2-aminoprop-2-enoate => 2-iminopropanoate (RXN-15124; spontaneous)
3. 2-iminopropanoate + H2O => pyruvate + ammonium (EC 3.5.99.10; RXN-15127; spontaneous)
   enzyme: 2-iminopropanoate deaminase, encoded by V1.0_SCAFFOLD00031.29, V1.0_SCAFFOLD00037.29, V1.0_SCAFFOLD00037.30

Genes (4): V1.0_SCAFFOLD00009.282, V1.0_SCAFFOLD00031.29, V1.0_SCAFFOLD00037.29, V1.0_SCAFFOLD00037.30
